A KEGG organism pathway
Organism: Candidatus Tremblaya princeps PCVAL (Prokaryotes > Bacteria > Betaproteobacteria > Tremblayella)
Genes are placed on KEGG's reference pathway by orthology. The organism may not use every step.
Only part of this genome's gene assignments is listed here.

Reactions:
  (S)-Malate <=> Oxaloacetate. (S)-Malate + NAD+ <=> Oxaloacetate + NADH + H+ (R00342, EC 1.1.1.37). Catalysed by malate dehydrogenase: mdh (TCP_136).

Name of this pathway: Citrate cycle (TCA cycle) - Candidatus Tremblaya princeps PCVAL
KEGG pathway tpq00020
Class: Metabolism > Carbohydrate metabolism
